1217696.3 (emmamglass/ProbioticsAndWomensHealth): Glycine, serine and threonine metabolism
Organism: Acinetobacter colistiniresistens
27 reactions and 32 genes.
The model file names no subsystems; reactions are grouped by the subsystem or pathway that their identifiers have in BiGG, VMH, KEGG or MetaCyc, so a group may be only a fragment of its pathway.
Gene identifiers with a prefix, such as lne:FZC33_26180, appear to be sequence matches in KEGG and can belong to other species.

1. S-Aminomethyldihydrolipoylprotein:(6S)-Tetrahydrofolate Aminomethyltransferase (Ammonia-Forming), EC 2.1.2.10
   S-Aminomethyldihydrolipoylprotein + Tetrahydrofolate <=> NH3 + 5-10-Methylenetetrahydrofolate + Dihydrolipolprotein  (cytosol)
   Genes: lne:FZC33_26180

2. 5,10-Methylenetetrahydrofolate:glycine hydroxymethyltransferase, EC 2.1.2.1
   L-Serine + Tetrahydrofolate <=> H2O + Glycine + 5-10-Methylenetetrahydrofolate  (cytosol)
   Genes: rgl:CS053_14505 or ads:FPL17_03375 or aji:C0Z10_10315

3. dihydrolipoylprotein:NAD+ oxidoreductase, EC 1.8.1.4
   NAD + Dihydrolipolprotein <=> Lipoylprotein + NADH + H+  (cytosol)
   Genes: ahl:AHTJS_04040

4. L-O-Phosphoserine phosphohydrolase, EC 3.1.3.3
   phosphoserine + H2O => Phosphate + L-Serine  (cytosol)
   Genes: ads:FPL17_14765 or ads:FPL17_18370

5. Tryptophan Synthase, EC 4.2.1.20
   L-Serine + Indoleglycerol phosphate <=> H2O + L-Tryptophan + Glyceraldehyde3-phosphate  (cytosol)
   Genes: ahl:AHTJS_03080 or ads:FPL17_05565 or ads:FPL17_17825

6. Cdp-Diacylglycerol:L-Serine 3-Phosphatidyltransferase, EC 2.7.8.8
   L-Serine + CDP-diacylglycerol <=> ps_BS + CMP + H+  (cytosol)
   Genes: ads:FPL17_11760

7. L-Serine Ammonia-Lyase, EC 4.2.1.13, 4.3.1.17, 4.3.1.19
   L-Serine => NH3 + Pyruvate  (cytosol)
   Genes: ajn:BVL33_10230

8. Aspartate Kinase, EC 2.7.2.4
   ATP + L-Aspartate <=> ADP + 4-Phospho-L-aspartate  (cytosol)
   Genes: ads:FPL17_07865

9. Aspartate-Semialdehyde Dehydrogenase, EC 1.2.1.11
   NADPH + 4-Phospho-L-aspartate + H+ <=> NADP + L-Aspartate4-semialdehyde + Phosphate  (cytosol)
   Genes: ahl:AHTJS_14280 or kci:CKCE_0405

10. L-2,4-diaminobutyrate:2-oxoglutarate 4-aminotransferase, EC 2.6.1.-, 2.6.1.76
   L-Glutamate + L-Aspartate4-semialdehyde <=> L-2,4-Diaminobutyrate + 2-Oxoglutarate  (cytosol)
   Genes: ads:FPL17_00775

11. 3Php Transaminase, EC 2.6.1.52
   2-Oxoglutarate + phosphoserine <=> 3-Phosphonooxypyruvate + L-Glutamate  (cytosol)
   Genes: ads:FPL17_08440

12. Phosphoglycerate Dehydrogenase, EC 1.1.1.95
   NAD + 3-Phosphoglycerate <=> NADH + H+ + 3-Phosphonooxypyruvate  (cytosol)
   Genes: ads:FPL17_16110

13. L-2,4-diaminobutanoate carboxy-lyase, EC 4.1.1.86
   H+ + L-2,4-Diaminobutyrate => 1,3-Propanediamine + CO2  (cytosol)
   Genes: ads:FPL17_00780

14. N2-acetyl-L-2,4-diaminobutanoate amidohydrolase, EC 3.5.1.-, 3.5.1.125
   (2S)-2-acetamido-4-aminobutanoate + H2O <=> Acetate + L-2,4-Diaminobutyrate  (cytosol)
   Genes: daa:AKL17_0185

15. Homoserine Dehydrogenase, EC 1.1.1.3
   NAD + L-Homoserine <=> NADH + H+ + L-Aspartate4-semialdehyde  (cytosol)
   Genes: ads:FPL17_13000

16. Homoserine Dehydrogenase, EC 1.1.1.3
   NADP + L-Homoserine <=> NADPH + H+ + L-Aspartate4-semialdehyde  (cytosol)
   Genes: ads:FPL17_13000

17. D-Glycerate Dehydrogenase, EC 1.1.1.79, 1.1.1.81
   NADP + Glycerate <=> Hydroxypyruvate + NADPH + H+  (cytosol)
   Genes: ads:FPL17_01735

18. D-Glycerate Dehydrogenase, EC 1.1.1.26, 1.1.1.29, 1.1.1.81
   NAD + Glycerate <=> NADH + H+ + Hydroxypyruvate  (cytosol)
   Genes: ads:FPL17_01735

19. choline,reduced-ferredoxin:oxygen oxidoreductase, EC 1.14.15.7
   Choline + O2 + 2 H+ + 2 Reducedferredoxin <=> Betaine aldehyde + 2 H2O + 2 Oxidizedferredoxin  (cytosol)
   Genes: sus:Acid_2549

20. Betaine-Aldehyde Dehydrogenase, EC 1.2.1.8
   H2O + NAD + Betaine aldehyde <=> BET + NADH + 2 H+  (cytosol)
   Genes: hdi:HDIA_4710 or ads:FPL17_10770 or alc:OTEC02_04335

21. P-Cumic Alcohol:Nadp+ Oxidoreductase, EC 1.2.1.8
   H2O + NADP + Betaine aldehyde <=> NADPH + 2 H+ + BET  (cytosol)
   Genes: hdi:HDIA_4710 or ads:FPL17_10770 or alc:OTEC02_04335

22. ATP:L-homoserine O-phosphotransferase, EC 2.7.1.39
   ATP + L-Homoserine => ADP + H+ + O-Phospho-L-homoserine  (cytosol)
   Genes: ads:FPL17_15550 or ads:FPL17_18370

23. O-Phospho-L-homoserine phospho-lyase (adding water), EC 4.2.3.1, 4.2.99.2
   O-Phospho-L-homoserine + H2O => Phosphate + L-Threonine  (cytosol)
   Genes: ads:FPL17_13005

24. L-serine dehydratase, EC 4.3.1.19
   L-Threonine => NH3 + 2-Oxobutyrate  (cytosol)
   Genes: ajn:BVL33_10230

25. R09800, EC 3.5.4.44
   Ectoine + H2O <=> (2S)-2-acetamido-4-aminobutanoate  (cytosol)
   Genes: bco:Bcell_3360 or kma:B9H00_03900

26. D-Serine Ammonia-Lyase, EC 4.3.1.18
   D-Serine => NH3 + Pyruvate  (cytosol)
   Genes: ads:FPL17_06290

27. Creatine amidinohydrolase, EC 3.5.3.3
   Creatine + H2O => Sarcosine + Urea  (cytosol)
   Genes: djj:COP05_06865